Purine synthesis in Weissella ceti NC36
Subsystem of AGORA2 Weissella ceti NC36, a genome-scale metabolic model of Weissella ceti NC36, version 2.01. It holds 11 reactions and 13 genes.

1. adenylsuccinate lyase, EC 4.3.2.2
   N6-(1,2-Dicarboxyethyl)-AMP <-> AMP + Fumarate  (cytosol)
   Genes: WCNC_RS04410
   Rhea 16856; KEGG R01083; MetaNetX MNXR95493

2. adenylosuccinate lyase, EC 4.3.2.2
   (S)-2-[5-Amino-1-(5-phospho-D-ribosyl)imidazole-4-carboxamido]succinate <-> 5-Amino-1-(5-Phospho-D-ribosyl)imidazole-4-carboxamide + Fumarate  (cytosol)
   Genes: WCNC_RS04410
   MetaNetX MNXR95494

3. Phosphoribosylaminoimidazolecarboxamide Formyltransferase, EC 2.1.2.3
   10-Formyltetrahydrofolate + 5-Amino-1-(5-Phospho-D-ribosyl)imidazole-4-carboxamide <-> 5-Formamido-1-(5-phospho-D-ribosyl)imidazole-4-carboxamide + 5,6,7,8-Tetrahydrofolate  (cytosol)
   Genes: WCNC_RS05330 and WCNC_RS05330
   Rhea 22195; KEGG R04560; MetaNetX MNXR95639

4. IMP Cyclohydrolase, EC 2.1.2.3, 3.5.4.10
   H2O + IMP <-> 5-Formamido-1-(5-phospho-D-ribosyl)imidazole-4-carboxamide  (cytosol)
   Genes: WCNC_RS05330 and WCNC_RS05330
   Rhea 18448; KEGG R01127; MetaNetX MNXR100783

5. Glutamine Phosphoribosyldiphosphate Amidotransferase, EC 2.4.2.14
   L-glutamine + H2O + 5-Phospho-alpha-D-ribose 1-diphosphate -> L-glutamate + Diphosphate + 5-Phospho-beta-D-ribosylamine  (cytosol)
   Genes: WCNC_RS05315
   Rhea 14908; KEGG R01072; MetaNetX MNXR100287

6. phosphoribosylglycinamide synthetase, EC 6.3.4.13
   ATP + Glycine + 5-Phospho-beta-D-ribosylamine -> ADP + N1-(5-Phospho-D-ribosyl)glycinamide + H+ + phosphate  (cytosol)
   Genes: WCNC_RS05335
   MetaNetX MNXR69784

7. phosphoribosylglycinamide formyltransferase, irreversible, EC 2.1.2.2
   10-Formyltetrahydrofolate + N1-(5-Phospho-D-ribosyl)glycinamide -> N2-Formyl-N1-(5-phospho-D-ribosyl)glycinamide + H+ + 5,6,7,8-Tetrahydrofolate  (cytosol)
   Genes: WCNC_RS05325
   MetaNetX MNXR2551

8. Phosphoribosylformylglycinamidine Synthase, EC 6.3.5.3
   ATP + N2-Formyl-N1-(5-phospho-D-ribosyl)glycinamide + L-glutamine + H2O -> ADP + 2-(Formamido)-N1-(5-phospho-D-ribosyl)acetamidine + L-glutamate + H+ + phosphate  (cytosol)
   Genes: WCNC_RS05305 and WCNC_RS05310 and WCNC_RS05300
   MetaNetX MNXR103165

9. phosphoribosylaminoimidazole synthase, EC 6.3.3.1
   ATP + 2-(Formamido)-N1-(5-phospho-D-ribosyl)acetamidine -> ADP + 5-amino-1-(5-phospho-D-ribosyl)imidazole + 2 H+ + phosphate  (cytosol)
   Genes: WCNC_RS05320
   MetaNetX MNXR103157

10. Phosphoribosylaminoimidazole carboxylase, EC 4.1.1.21
   5-amino-1-(5-phospho-D-ribosyl)imidazole + ATP + Bicarbonate -> 5-amino-1-(5-phospho-D-ribosyl)imidazole-4-carboxylate + ADP + H+ + phosphate  (cytosol)
   Genes: WCNC_RS05285 and (WCNC_RS01485 or WCNC_RS05290)
   MetaNetX MNXR79878

11. phosphoribosylaminoimidazolesuccinocarboxamide synthase, EC 6.3.2.6
   5-amino-1-(5-phospho-D-ribosyl)imidazole-4-carboxylate + L-aspartate + ATP -> (S)-2-[5-Amino-1-(5-phospho-D-ribosyl)imidazole-4-carboxamido]succinate + ADP + H+ + phosphate  (cytosol)
   Genes: WCNC_RS05295
   MetaNetX MNXR103158